Pathway: Peptidoglycan biosynthesis - Burkholderia pyrrocinia
KEGG pathway bpyr00550
Organism: Burkholderia pyrrocinia (Prokaryotes > Bacteria > Betaproteobacteria > Burkholderia)
Projected from a reference pathway through KEGG orthologs, so not all of it need apply to this organism.
Class: Metabolism > Glycan biosynthesis and metabolism

Peptidoglycan is a macromolecule made of long aminosugar strands cross-linked by short peptides. It forms the cell wall in bacteria surrounding the cytoplasmic membrane. The glycan strands are typically comprised of repeating N-acetylglucosamine (GlcNAc) and N-acetylmuramic acid (MurNAc) disaccharides. Each MurNAc is linked to a peptide of three to five amino acid residues. Disaccharide subunits are first assembled on the cytoplasmic side of the bacterial membrane on a polyisoprenoid anchor (lipid I and II). Polymerization of disaccharide subunits by transglycosylases and cross-linking of glycan strands by transpeptidases occur on the other side of the membrane. Bacterial cell wall biosynthesis inhibitors form a major class of antibiotics.

## Reactions
  UDP-N-acetyl-alpha-D-glucosamine => UDP-N-acetyl-3-(1-carboxyvinyl)-D-glucosamine. Phosphoenolpyruvate + UDP-N-acetyl-alpha-D-glucosamine <=> UDP-N-acetyl-3-(1-carboxyvinyl)-D-glucosamine + Orthophosphate (R00660, EC 2.5.1.7). Catalysed by UDP-N-acetylglucosamine 1-carboxyvinyltransferase: ABD05_07775, ABD05_28570.
  UDP-N-acetyl-3-(1-carboxyvinyl)-D-glucosamine => UDP-N-acetylmuramate. UDP-N-acetylmuramate + NAD+ <=> UDP-N-acetyl-3-(1-carboxyvinyl)-D-glucosamine + NADH + H+ (R03191, EC 1.3.1.98). Catalysed by UDP-N-acetylmuramate dehydrogenase: ABD05_02830.
  UDP-N-acetylmuramate => UDP-N-acetylmuramoyl-L-alanine. ATP + UDP-N-acetylmuramate + L-Alanine <=> ADP + Orthophosphate + UDP-N-acetylmuramoyl-L-alanine (R03193, EC 6.3.2.8). Catalysed by UDP-N-acetylmuramate--alanine ligase: murC (ABD05_08395).
  UDP-N-acetylmuramoyl-L-alanine => UDP-N-acetylmuramoyl-L-alanyl-D-glutamate. ATP + UDP-N-acetylmuramoyl-L-alanine + D-Glutamate <=> ADP + Orthophosphate + UDP-N-acetylmuramoyl-L-alanyl-D-glutamate (R02783, EC 6.3.2.9). Catalysed by UDP-N-acetylmuramoylalanine--D-glutamate ligase: ABD05_08380.
  UDP-N-acetylmuramoyl-L-alanyl-gamma-D-glutamyl-L-lysine + D-Alanyl-D-alanine => UDPMurNAc(oyl-L-Ala-D-gamma-Glu-L-Lys-D-Ala-D-Ala). ATP + UDP-N-acetylmuramoyl-L-alanyl-gamma-D-glutamyl-L-lysine + D-Alanyl-D-alanine <=> ADP + Orthophosphate + UDPMurNAc(oyl-L-Ala-D-gamma-Glu-L-Lys-D-Ala-D-Ala) (R04573, EC 6.3.2.10). Catalysed by UDP-N-acetylmuramoyl-tripeptide--D-alanyl-D-alanine ligase: ABD05_08370.
  UDPMurNAc(oyl-L-Ala-D-gamma-Glu-L-Lys-D-Ala-D-Ala) + di-trans,poly-cis-Undecaprenyl phosphate => MurAc(oyl-L-Ala-D-gamma-Glu-L-Lys-D-Ala-D-Ala)-diphospho-undecaprenol. UDPMurNAc(oyl-L-Ala-D-gamma-Glu-L-Lys-D-Ala-D-Ala) + di-trans,poly-cis-Undecaprenyl phosphate <=> UMP + MurAc(oyl-L-Ala-D-gamma-Glu-L-Lys-D-Ala-D-Ala)-diphospho-undecaprenol (R05629, EC 2.7.8.13). Catalysed by phospho-N-acetylmuramoyl-pentapeptide-transferase: ABD05_08375.
  MurAc(oyl-L-Ala-D-gamma-Glu-L-Lys-D-Ala-D-Ala)-diphospho-undecaprenol => Undecaprenyl-diphospho-N-acetylmuramoyl-(N-acetylglucosamine)-L-alanyl-gamma-D-glutamyl-L-lysyl-D-alanyl-D-alanine. MurAc(oyl-L-Ala-D-gamma-Glu-L-Lys-D-Ala-D-Ala)-diphospho-undecaprenol + UDP-N-acetyl-alpha-D-glucosamine <=> Undecaprenyl-diphospho-N-acetylmuramoyl-(N-acetylglucosamine)-L-alanyl-gamma-D-glutamyl-L-lysyl-D-alanyl-D-alanine + UDP (R05662, EC 2.4.1.227). Catalysed by UDP-N-acetylglucosamine--N-acetylmuramyl-(pentapeptide) pyrophosphoryl-undecaprenol N-acetylglucosamine transferase: ABD05_08390.
  UDP-N-acetylmuramoyl-L-alanyl-D-glutamate => UDP-N-acetylmuramoyl-L-alanyl-gamma-D-glutamyl-meso-2,6-diaminopimelate. ATP + UDP-N-acetylmuramoyl-L-alanyl-D-glutamate + meso-2,6-Diaminoheptanedioate <=> ADP + Orthophosphate + UDP-N-acetylmuramoyl-L-alanyl-gamma-D-glutamyl-meso-2,6-diaminopimelate (R02788, EC 6.3.2.13). Catalysed by UDP-N-acetylmuramoyl-L-alanyl-D-glutamate--2,6-diaminopimelate ligase: ABD05_08365.
  UDP-N-acetylmuramoyl-L-alanyl-gamma-D-glutamyl-meso-2,6-diaminopimelate + D-Alanyl-D-alanine => UDP-N-acetylmuramoyl-L-alanyl-D-glutamyl-6-carboxy-L-lysyl-D-alanyl-D-alanine. ATP + UDP-N-acetylmuramoyl-L-alanyl-gamma-D-glutamyl-meso-2,6-diaminopimelate + D-Alanyl-D-alanine <=> ADP + Orthophosphate + UDP-N-acetylmuramoyl-L-alanyl-D-glutamyl-6-carboxy-L-lysyl-D-alanyl-D-alanine (R04617, EC 6.3.2.10). Catalysed by UDP-N-acetylmuramoyl-tripeptide--D-alanyl-D-alanine ligase: ABD05_08370.
  UDP-N-acetylmuramoyl-L-alanyl-D-glutamyl-6-carboxy-L-lysyl-D-alanyl-D-alanine + di-trans,poly-cis-Undecaprenyl phosphate => Undecaprenyl-diphospho-N-acetylmuramoyl-L-alanyl-D-glutamyl-meso-2,6-diaminopimeloyl-D-alanyl-D-alanine. UDP-N-acetylmuramoyl-L-alanyl-D-glutamyl-6-carboxy-L-lysyl-D-alanyl-D-alanine + di-trans,poly-cis-Undecaprenyl phosphate <=> UMP + Undecaprenyl-diphospho-N-acetylmuramoyl-L-alanyl-D-glutamyl-meso-2,6-diaminopimeloyl-D-alanyl-D-alanine (R05630, EC 2.7.8.13). Catalysed by phospho-N-acetylmuramoyl-pentapeptide-transferase: ABD05_08375.
  Undecaprenyl-diphospho-N-acetylmuramoyl-L-alanyl-D-glutamyl-meso-2,6-diaminopimeloyl-D-alanyl-D-alanine => Undecaprenyl-diphospho-N-acetylmuramoyl-(N-acetylglucosamine)-L-alanyl-D-glutamyl-meso-2,6-diaminopimeloyl-D-alanyl-D-alanine. Undecaprenyl-diphospho-N-acetylmuramoyl-L-alanyl-D-glutamyl-meso-2,6-diaminopimeloyl-D-alanyl-D-alanine + UDP-N-acetyl-alpha-D-glucosamine <=> Undecaprenyl-diphospho-N-acetylmuramoyl-(N-acetylglucosamine)-L-alanyl-D-glutamyl-meso-2,6-diaminopimeloyl-D-alanyl-D-alanine + UDP (R05032, EC 2.4.1.227). Catalysed by UDP-N-acetylglucosamine--N-acetylmuramyl-(pentapeptide) pyrophosphoryl-undecaprenol N-acetylglucosamine transferase: ABD05_08390.
  UDP-N-acetyl-3-(1-carboxyvinyl)-D-glucosamine => UDP-N-acetylmuramate. UDP-N-acetylmuramate + NADP+ <=> UDP-N-acetyl-3-(1-carboxyvinyl)-D-glucosamine + NADPH + H+ (R03192, EC 1.3.1.98). Catalysed by UDP-N-acetylmuramate dehydrogenase: ABD05_02830.
  D-Alanine <=> D-Alanyl-D-alanine. ATP + 2 D-Alanine <=> ADP + Orthophosphate + D-Alanyl-D-alanine (R01150, EC 6.3.2.4). Catalysed by D-alanine-D-alanine ligase: ABD05_08400, ABD05_21040.
  trans,trans-Farnesyl diphosphate => di-trans,poly-cis-Undecaprenyl diphosphate. trans,trans-Farnesyl diphosphate + 8 Isopentenyl diphosphate <=> di-trans,poly-cis-Undecaprenyl diphosphate + 8 Diphosphate (R06447, EC 2.5.1.31). Catalysed by undecaprenyl diphosphate synthase: ABD05_16270.
  di-trans,poly-cis-Undecaprenyl diphosphate => di-trans,poly-cis-Undecaprenyl phosphate. di-trans,poly-cis-Undecaprenyl diphosphate + H2O <=> di-trans,poly-cis-Undecaprenyl phosphate + Orthophosphate (R05627, EC 3.6.1.27). Catalysed by undecaprenyl-diphosphatase: ABD05_10205, ABD05_12350; undecaprenyl-diphosphatase: ABD05_21325.

## Other genes on the map
  ABD05_08655: peptidoglycan transglycosylase [K03814; EC 2.4.99.28]
  ABD05_07595: penicillin-binding protein [K05366; EC 2.4.99.28, 3.4.16.4]
  ABD05_15950: penicillin-binding protein [K05366; EC 2.4.99.28, 3.4.16.4]
  ABD05_22545: penicillin-binding protein [K05366; EC 2.4.99.28, 3.4.16.4]
  ABD05_23260: penicillin-binding protein [K05366; EC 2.4.99.28, 3.4.16.4]
  ABD05_28705: penicillin-binding protein [K05366; EC 2.4.99.28, 3.4.16.4]
  ABD05_23790: penicillin-binding protein [K05367; EC 2.4.99.28]
  ABD05_27230: penicillin-binding protein [K05367; EC 2.4.99.28]
  ABD05_08385: cell division protein FtsW [K03588; EC 2.4.99.28]
  ABD05_05625: ADP-ribosylglycohydrolase [K05837; EC 2.4.99.28]
  ABD05_05620: penicillin-binding protein [K05515; EC 3.4.16.4]
  ABD05_08360: cell division protein [K03587; EC 3.4.16.4]
  ABD05_29395: cell division protein [K03587; EC 3.4.16.4]
  ABD05_04500: cytochrome C550 [K07258; EC 3.4.16.4]
  ABD05_34170: peptidase M15 [K07258; EC 3.4.16.4]
  ABD05_03145: D-alanyl-D-alanine carboxypeptidase [K07259; EC 3.4.16.4, 3.4.21.-]
